A KEGG organism pathway
Organism: Porifericola rhodea (Prokaryotes > Bacteria > Bacteroidota > Porifericola)
Projected from a reference pathway through KEGG orthologs, so not all of it need apply to this organism.

## Reaction sequence 1 (genes listed for only part of it)
1) D-Glucose 1-phosphate => ADP-glucose. Reaction R00948. No gene is listed for this step.
2) ADP-glucose => Amylose. ADP-glucose + Amylose <=> ADP + Amylose (R02421, EC 2.4.1.21). Catalysed by starch synthase: PZB74_06725.
3) Amylose <=> Starch (R02110, EC 2.4.1.18). Catalysed by 1,4-alpha-glucan branching enzyme: glgB (PZB74_17550).
4) Starch => Maltodextrin. Starch + n H2O <=> (n+1) Maltodextrin (R11261, EC 3.2.1.68). Catalysed by isoamylase: glgX (PZB74_03975).
5) Maltodextrin <=> 1-alpha-D-[(1->4)-alpha-D-Glucosyl](n-1)-alpha-D-glucopyranoside (R01824, EC 5.4.99.15). Catalysed by (1->4)-alpha-D-glucan 1-alpha-D-glucosylmutase: treY (PZB74_17525).
6) 1-alpha-D-[(1->4)-alpha-D-Glucosyl](n-1)-alpha-D-glucopyranoside => alpha,alpha-Trehalose. 1-alpha-D-[(1->4)-alpha-D-Glucosyl](n-1)-alpha-D-glucopyranoside + H2O <=> alpha,alpha-Trehalose + Maltodextrin (R11256, EC 3.2.1.141). Catalysed by maltooligosyltrehalose trehalohydrolase: treZ (PZB74_17535).

## Reaction sequence 2
1) Starch => D-Glucose 1-phosphate. Starch + Orthophosphate <=> Amylose + D-Glucose 1-phosphate (R02111, EC 2.4.1.1). Catalysed by glycogen phosphorylase: glgP (PZB74_22080); 4-alpha-glucanotransferase: malQ (PZB74_17520).
2) D-Glucose 1-phosphate <=> D-Glucose 6-phosphate (R08639, EC 5.4.2.2). Catalysed by phosphoglucomutase: PZB74_10270.

## Further reactions
- D-Glucose 1-phosphate => UDP-glucose. UTP + D-Glucose 1-phosphate <=> Diphosphate + UDP-glucose (R00289, EC 2.7.7.9). Catalysed by UTP--glucose-1-phosphate uridylyltransferase: galU (PZB74_07535).
- D-Glucose 1-phosphate => CDP-glucose. CTP + D-Glucose 1-phosphate <=> Diphosphate + CDP-glucose (R00956, EC 2.7.7.33). Catalysed by glucose-1-phosphate cytidylyltransferase: rfbF (PZB74_00380).
- D-Glucose => D-Glucose 6-phosphate. ATP + D-Glucose <=> ADP + D-Glucose 6-phosphate (R00299, EC 2.7.1.2). Catalysed by glucokinase: PZB74_05540.
- alpha,alpha-Trehalose => D-Glucose. alpha,alpha-Trehalose + H2O <=> 2 D-Glucose (R00010, EC 3.2.1.28). Catalysed by alpha,alpha-trehalase: treF (PZB74_19550).
- D-Glucose 6-phosphate <=> D-Fructose 6-phosphate (R00771, EC 5.3.1.9). Catalysed by glucose-6-phosphate isomerase: pgi (PZB74_08670).
- UDP-glucose + D-Glucose 6-phosphate => alpha,alpha'-Trehalose 6-phosphate. UDP-glucose + alpha-D-Glucose 6-phosphate <=> UDP + alpha,alpha'-Trehalose 6-phosphate (R02737, EC 2.4.1.15). Catalysed by trehalose 6-phosphate synthase/phosphatase: PZB74_00015.
- alpha,alpha'-Trehalose 6-phosphate => alpha,alpha-Trehalose. alpha,alpha'-Trehalose 6-phosphate + H2O <=> alpha,alpha-Trehalose + Orthophosphate (R02778, EC 3.1.3.12). Catalysed by trehalose 6-phosphate phosphatase: otsB (PZB74_19185); trehalose 6-phosphate synthase/phosphatase: PZB74_00015.
- alpha-Maltose 1-phosphate => Amylose. alpha-Maltose 1-phosphate + Amylose(n) <=> Orthophosphate + Amylose(n+2) (R09994, EC 2.4.99.16). Catalysed by starch synthase (maltosyl-transferring): PZB74_17540.
- Cellobiose => D-Glucose. Cellobiose + H2O <=> 2 D-Glucose (R00306, EC 3.2.1.21). Catalysed by beta-glucosidase: PZB74_16885.
- Cellulose => Cellodextrin. Cellulose + H2O <=> Cellulose + Cellodextrin (R11307, EC 3.2.1.4). Catalysed by endoglucanase: PZB74_19345, PZB74_21480.
- Cellodextrin => Cellobiose + D-Glucose. Cellodextrin + (n-2) H2O <=> (n-2) D-Glucose + Cellobiose (R02887, EC 3.2.1.21). Catalysed by beta-glucosidase: PZB74_16885.
- Cellodextrin <=> Cellobiose (R11308, EC 3.2.1.4). Catalysed by endoglucanase: PZB74_19345, PZB74_21480.
- Starch <=> Dextrin + Maltose (R02112, EC 3.2.1.1). Catalysed by alpha-amylase: PZB74_17345; maltose alpha-D-glucosyltransferase / alpha-amylase: treS (PZB74_17545).
- Maltose <=> alpha,alpha-Trehalose (R01557, EC 5.4.99.16). Catalysed by maltose alpha-D-glucosyltransferase / alpha-amylase: treS.
- Maltose => D-Glucose + Amylose. Amylose + n D-Glucose <=> n Maltose (R05196, EC 2.4.1.25). Catalysed by 4-alpha-glucanotransferase: malQ.
- Maltodextrin => Maltose. Maltodextrin + H2O <=> Maltose (R11262, EC 3.2.1.1). Catalysed by alpha-amylase: PZB74_17345; maltose alpha-D-glucosyltransferase / alpha-amylase: treS.
- D-Fructose => D-Fructose 6-phosphate. ATP + D-Fructose <=> ADP + D-Fructose 6-phosphate (R00760, EC 2.7.1.4). Catalysed by fructokinase: PZB74_05735, PZB74_17485.
- beta-D-Glucoside => D-Glucose. beta-D-Glucoside + H2O <=> D-Glucose + ROH (R03527, EC 3.2.1.21). Catalysed by beta-glucosidase: PZB74_16885.

This pathway is Starch and sucrose metabolism - Porifericola rhodea.
KEGG pathway prho00500
Class: Metabolism > Carbohydrate metabolism
